Organism: Erigeron canadensis
Source: MapMan bin assignment (PLAZA 5.0)

Genes assigned to this bin (3):
- ECA246G1035
- ECA246G0138
- ECA246G2981

MapMan bin: Protein biosynthesis > ribosome biogenesis > small ribosomal subunit (SSU) > SSU proteome > component RPS3
Identifier: 17.1.3.1.3
Parent bin: Protein biosynthesis > ribosome biogenesis > small ribosomal subunit (SSU) > SSU proteome
